Organism: Salinispora tropica CNB-440. Proteins placed by automatic annotation (unreviewed entries).

Sub-pathway: D-ribose 5-phosphate from beta-D-ribopyranose
Step 2 of 2: ribokinase (EC 2.7.1.15). Genes: rbsK (Strop_1202, A4X472)
  D-ribose + ATP = D-ribose 5-phosphate + ADP + H(+) [RHEA:13697]

Pathway: D-ribose degradation (carbohydrate metabolism) in Salinispora tropica CNB-440.
